Organism: Thermostaphylospora chromogena. Proteins placed by automatic annotation (unreviewed entries).

Other members. Genes: SAMN04489764_0184 (A0A1H0ZWI4)

Pathway: UDP-alpha-D-xylose biosynthesis (nucleotide-sugar biosynthesis) in Thermostaphylospora chromogena.
